MapMan bin: Amino acid metabolism > biosynthesis > glutamate family > glutamate-derived amino acids > ornithine > N-acetylglutamate-5-phosphate reductase
Species: Lactuca sativa
Database: MapMan bin assignment (PLAZA 5.0)
Identifier: 4.1.1.1.1.3
Parent bin: Amino acid metabolism > biosynthesis > glutamate family > glutamate-derived amino acids > ornithine

Genes assigned to this bin (1):
- Lsat_1_v5_gn_9_108961
